One subsystem of AGORA2 Lysinibacillus sphaericus OT4b49, a genome-scale metabolic model of Lysinibacillus sphaericus OT4b49, version 2.01: 4 reactions and 4 genes.
Reactions are grouped by the subsystem they have in other AGORA2 strains.

reaction | equation | compartment | EC | gene rule | PMID
Dimethylallyltranstransferase | Dimethylallyl diphosphate + Isopentenyl diphosphate => Geranyl diphosphate + Diphosphate | cytoplasm | 2.5.1.1 | unknown genes and Lysinibacillus_sphaericus_OT4b49__.RAST.CDS.2347 | -
Geranyltranstransferase | Geranyl diphosphate + Isopentenyl diphosphate => Farnesyl diphosphate + Diphosphate | cytoplasm | 2.5.1.10 | unknown genes and Lysinibacillus_sphaericus_OT4b49__.RAST.CDS.2347 | -
Farnesyltranstransferase | Farnesyl diphosphate + Isopentenyl diphosphate => 2-trans,6-trans,10-trans-geranylgeranyl diphosphate(3-) + Diphosphate | cytoplasm | 2.5.1.29 | Lysinibacillus_sphaericus_OT4b49__.RAST.CDS.796 or Lysinibacillus_sphaericus_OT4b49__.RAST.CDS.794 | -
Farnesyltranstransferase (Trans, Trans, Cis-Geranylgeranyl Diphosphate-Generating) | Farnesyl diphosphate + Isopentenyl diphosphate => Diphosphate + trans,trans,cis-Geranylgeranyl diphosphate | cytoplasm | 2.5.1.- | Lysinibacillus_sphaericus_OT4b49__.RAST.CDS.449 | -

Genes: Lysinibacillus_sphaericus_OT4b49__.RAST.CDS.2347, Lysinibacillus_sphaericus_OT4b49__.RAST.CDS.796, Lysinibacillus_sphaericus_OT4b49__.RAST.CDS.794, Lysinibacillus_sphaericus_OT4b49__.RAST.CDS.449

Subsystem: Cholesterol metabolism